Siroheme biosynthesis in Jeotgalibacillus malaysiensis

Class: Porphyrin-containing compound metabolism. Proteins placed by automatic annotation (unreviewed entries).

Sub-pathway: sirohydrochlorin from precorrin-2
Step 1 of 1: precorrin-2 dehydrogenase (EC 1.3.1.76). Genes: JMA_24770 (A0A0B5AUU8)
  precorrin-2 + NAD(+) = sirohydrochlorin + NADH + 2 H(+) [RHEA:15613]
